Organism: Ustilago trichophora. Proteins placed by automatic annotation (unreviewed entries).

Member: phosphatidylethanolamine N-methyltransferase (EC 2.1.1.17). Genes: UTRI_03793_B (A0A5C3E111), UTRI_03793 (A0A5C3E1D8)
  a 1,2-diacyl-sn-glycero-3-phosphoethanolamine + S-adenosyl-L-methionine = a 1,2-diacyl-sn-glycero-3-phospho-N-methylethanolamine + S-adenosyl-L-homocysteine + H(+) [RHEA:11164]
Other members. Genes: UTRI_04974 (A0A5C3EDW7), UTRI_04974_B (A0A5C3EES9)

Pathway: phosphatidylcholine biosynthesis (phospholipid metabolism) in Ustilago trichophora.
